D-glycero-D-manno-heptose 7-phosphate biosynthesis in Romboutsia maritimum

Class: Carbohydrate biosynthesis. Proteins placed by automatic annotation (unreviewed entries).

Sub-pathway: D-glycero-alpha-D-manno-heptose 7-phosphate and D-glycero-beta-D-manno-heptose 7-phosphate from sedoheptulose 7-phosphate
Step 1 of 1: D-sedoheptulose-7-phosphate isomerase (EC 5.3.1.28). Genes: gmhA (CHF27_008985, A0A371IS47)
  2 D-sedoheptulose 7-phosphate = D-glycero-alpha-D-manno-heptose 7-phosphate + D-glycero-beta-D-manno-heptose 7-phosphate [RHEA:27489]
